Pathway: Pentose and glucuronate interconversions - Micromonospora cathayae
KEGG pathway mcay00040
Organism: Micromonospora cathayae (Prokaryotes > Bacteria > Actinomycetota > Micromonospora)
Genes are placed on KEGG's reference pathway by orthology. The organism may not use every step.
Only part of this genome's gene assignments is listed here.
Class: Metabolism > Carbohydrate metabolism

[Reactions]
  D-Xylulose <=> D-Xylulose 5-phosphate. ATP + D-Xylulose <=> ADP + D-Xylulose 5-phosphate (R01639, EC 2.7.1.17). Catalysed by xylulokinase: PVK37_25435.
  D-Glucuronate <=> D-Fructuronate (R01482, EC 5.3.1.12). Catalysed by glucuronate isomerase: uxaC (PVK37_20170).
  D-Galacturonate <=> D-Tagaturonate (R01983, EC 5.3.1.12). Catalysed by glucuronate isomerase: uxaC.
  D-Xylose <=> D-Xylulose (R01432, EC 5.3.1.5). Catalysed by xylose isomerase: xylA (PVK37_00335).
  Xylitol => D-Xylose. Xylitol + Oxygen <=> D-Xylose + Hydrogen peroxide (R07152, EC 1.1.3.41). Catalysed by alditol oxidase: PVK37_30200.
  Pectate => 4-(4-Deoxy-alpha-D-gluc-4-enuronosyl)-D-galacturonate. Pectate <=> 4-(4-Deoxy-alpha-D-gluc-4-enuronosyl)-D-galacturonate + Pectate (R02361, EC 4.2.2.2). Catalysed by pectate lyase: PVK37_18345, PVK37_20150.
  D-Ribulose 5-phosphate <=> D-Xylulose 5-phosphate (R01529, EC 5.1.3.1). Catalysed by ribulose-phosphate 3-epimerase: rpe (PVK37_17780).
  D-Ribulose <=> D-Ribulose 5-phosphate. ATP + D-Ribulose <=> ADP + D-Ribulose 5-phosphate (R01526, EC 2.7.1.16). Catalysed by L-ribulokinase: araB (PVK37_23495).
  L-Arabinose <=> L-Ribulose (R01761, EC 5.3.1.4). Catalysed by L-arabinose isomerase: araA (PVK37_23465).
  L-Ribulose <=> L-Ribulose 5-phosphate. ATP + L-Ribulose <=> ADP + L-Ribulose 5-phosphate (R02439, EC 2.7.1.16). Catalysed by L-ribulokinase: araB.
